Ralstonia pseudosolanacearum UW602_UCD737

Carbohydrate-active enzymes of this genome, by CAZy family (locus or protein name [GenBank protein]).
Taxonomy ID: 1310165
Lineage: cellular organisms; Bacteria; Pseudomonadati; Pseudomonadota; Betaproteobacteria; Burkholderiales; Burkholderiaceae; Ralstonia; Ralstonia solanacearum species complex
Glycoside Hydrolases (GH) in 45 proteins; GlycosylTransferases (GT) in 36 proteins; Polysaccharide Lyases (PL) in 2 proteins; Carbohydrate Esterases (CE) in 6 proteins; Carbohydrate-Binding Modules (CBM) in 14 proteins

GH3 (2): ACQZ3V_02235 (NagZ) [XTZ92516.1]; ACQZ3V_04080 [XTZ93808.1]
GH5 (1): ACQZ3V_22100 [XTZ93950.1]
GH6+CBM2 (1): ACQZ3V_24145 (ChbA) [XTZ94324.1]
GH13 (2): ACQZ3V_22475 (TreY) [XTZ94018.1]; ACQZ3V_22500 (TreS) [XTZ94023.1]
GH15 (1): ACQZ3V_17700 [XTZ92095.1]
GH18+CBM5 (1): ACQZ3V_22675 [XTZ94053.1]
GH23 (6): ACQZ3V_11505 [XTZ90945.1]; ACQZ3V_02695 [XTZ92602.1]; ACQZ3V_16270 [XTZ91828.1]; ACQZ3V_14025 [XTZ91420.1]; ACQZ3V_04390 [XTZ92917.1]; ACQZ3V_07675 [XTZ93836.1]
GH23+CBM50 (1): ACQZ3V_16040 [XTZ91787.1]
GH24 (3): ACQZ3V_03180 [XTZ92691.1]; ACQZ3V_03515 [XTZ92756.1]; ACQZ3V_09380 [XTZ90562.1]
GH28 (3): ACQZ3V_25365 [XTZ94554.1]; ACQZ3V_25605 [XTZ94599.1]; ACQZ3V_17080 [XTZ91977.1]
GH31 (1): ACQZ3V_02150 [XTZ92503.1]
GH32 (1): ACQZ3V_19705 [XTZ94976.1]
GH37 (1): ACQZ3V_22685 (TreA) [XTZ94055.1]
GH73 (1): ACQZ3V_23035 (FlgJ) [XTZ94124.1]
GH77 (1): ACQZ3V_22480 (MalQ) [XTZ94019.1]
GH102 (1): ACQZ3V_11145 (MltA) [XTZ90885.1]
GH103 (2): ACQZ3V_02980 (MltB) [XTZ92656.1]; ACQZ3V_19480 [XTZ94933.1]
GH135 (1): ACQZ3V_21635 [XTZ95331.1]
GH166+CE21 (2): ACQZ3V_14100 [XTZ91432.1]; ACQZ3V_09840 [XTZ90647.1]
GH186 (3): ACQZ3V_10980 [XTZ90852.1]; ACQZ3V_10185 [XTZ90710.1]; ACQZ3V_22610 [XTZ94043.1]
GH191 (1): ACQZ3V_14255 [XTZ91463.1]
GHnc (3): ACQZ3V_25405 [XTZ94562.1]; ACQZ3V_19630 [XTZ94962.1]; ACQZ3V_11040 [XTZ90864.1]
GHnc+GH13 (1): ACQZ3V_22505 [XTZ94024.1]
GT2 (11): ACQZ3V_04505 [XTZ92937.1]; ACQZ3V_10975 (MdoH) [XTZ90851.1]; ACQZ3V_14465 [XTZ91503.1]; ACQZ3V_22735 (PgaC) [XTZ94064.1]; ACQZ3V_23115 [XTZ94140.1]; ACQZ3V_14470 [XTZ91504.1]; ACQZ3V_14460 [XTZ91502.1]; ACQZ3V_05850 [XTZ93188.1]; ACQZ3V_00585 [XTZ92222.1]; ACQZ3V_04500 [XTZ92936.1]; ACQZ3V_23220 [XTZ94160.1]
GT4 (4): ACQZ3V_14125 (PelF) [XTZ91437.1]; ACQZ3V_15075 [XTZ93892.1]; ACQZ3V_18395 [XTZ94729.1]; ACQZ3V_18375 [XTZ94725.1]
GT5 (1): ACQZ3V_22510 (GlgA) [XTZ94025.1]
GT9 (3): ACQZ3V_24405 (WaaC) [XTZ94371.1]; ACQZ3V_04480 (WaaC) [XTZ92933.1]; ACQZ3V_05160 (WaaF) [XTZ93058.1]
GT19 (1): ACQZ3V_00100 (LpxB) [XTZ92132.1]
GT20 (2): ACQZ3V_24875 (OtsA) [XTZ94460.1]; ACQZ3V_18850 (OtsA) [XTZ94812.1]
GT28 (1): ACQZ3V_11325 (MurG) [XTZ90913.1]
GT30 (1): ACQZ3V_04475 (WaaA) [XTZ92932.1]
GT32 (1): ACQZ3V_23225 [XTZ94161.1]
GT51 (2): ACQZ3V_11695 (MtgA) [XTZ90981.1]; ACQZ3V_10630 [XTZ90788.1]
GT83 (2): ACQZ3V_19265 [XTZ94891.1]; ACQZ3V_00570 [XTZ92219.1]
GT104 (1): ACQZ3V_02225 (EarP) [XTZ92515.1]
GT119 (2): ACQZ3V_11320 (FtsW) [XTZ90912.1]; ACQZ3V_07805 (RodA) [XTZ93556.1]
GT121 (2): ACQZ3V_05190 [XTZ93064.1]; ACQZ3V_14455 [XTZ91501.1]
GT130 (1): ACQZ3V_00690 [XTZ92241.1]
GTnc (1): ACQZ3V_23780 [XTZ94266.1]
PL3 (1): ACQZ3V_11700 [XTZ90982.1]
PLnc (1): ACQZ3V_18380 [XTZ94726.1]
CE4 (1): ACQZ3V_14890 (PuuE) [XTZ91580.1]
CE4+GH153 (1): ACQZ3V_22730 (PgaB) [XTZ94063.1]
CE8 (1): ACQZ3V_22005 [XTZ93931.1]
CE11 (1): ACQZ3V_11360 (LpxC) [XTZ90920.1]
CBM32 (2): ACQZ3V_21785 [XTZ95357.1]; ACQZ3V_22695 [XTZ94057.1]
CBM32+CBM32 (1): ACQZ3V_23630 [XTZ94237.1]
CBM48+GH13 (3): ACQZ3V_22490 (GlgX) [XTZ94021.1]; ACQZ3V_22485 (TreZ) [XTZ94020.1]; ACQZ3V_22495 (GlgB) [XTZ94022.1]
CBM50 (4): ACQZ3V_14755 (LysM) [XTZ91557.1]; ACQZ3V_02190 [XTZ92511.1]; ACQZ3V_01170 [XTZ92330.1]; ACQZ3V_07775 [XTZ93837.1]
CBM63 (1): ACQZ3V_03820 [XTZ92811.1]